N-acetylneuraminate degradation in Brevinema andersonii

Class: Amino-sugar metabolism. Proteins placed by automatic annotation (unreviewed entries).

Sub-pathway: D-fructose 6-phosphate from N-acetylneuraminate
Step 3 of 5: N-acylglucosamine-6-phosphate 2-epimerase (EC 5.1.3.9). Genes: nanE (SAMN02745150_01148, A0A1I1EPY0)
  an N-acyl-D-glucosamine 6-phosphate = an N-acyl-D-mannosamine 6-phosphate [RHEA:23932]
